Organism: Rattus norvegicus (translated from human by orthology)
Modification: phosphorylation
Evidence: text mining, prediction, high-throughput screens or automatic expansion of pathway diagrams; not curated as such by hand; the effect may be indirect

Proteins and sites reported downstream:
Egfr: Tyr1196 [KEA; PMID 17570479]
Gast: Tyr87 [KEA; PMID 17570479]
Myc: Ser62 [REACH; PMID 26745281]
Stat5a: Ser779 [BEL-Large-Corpus; PMID 15863494]

Upstream protein: Erbb4